One subsystem of EMBL GEMs Apibacter mensalis R 53146, a genome-scale metabolic model of Apibacter mensalis R 53146: 19 reactions and 18 genes.
The model file names no subsystems; reactions are grouped by the subsystem or pathway that their identifiers have in BiGG, VMH, KEGG or MetaCyc, so a group may be only a fragment of its pathway.

1. 3-deoxy-D-arabino-heptulosonate 7-phosphate synthetase, EC 2.5.1.54
   D-Erythrose 4-phosphate + H2O + Phosphoenolpyruvate => 2-Dehydro-3-deoxy-D-arabino-heptonate 7-phosphate + Phosphate  (cytosol)
   Genes: WP_055425813.1

2. 3-dehydroquinate synthase, EC 4.2.3.4
   2-Dehydro-3-deoxy-D-arabino-heptonate 7-phosphate => 3-Dehydroquinate + Phosphate  (cytosol)
   Genes: WP_055424838.1 or WP_055425974.1

3. 3-dehydroquinate dehydratase, irreversible, EC 4.2.1.10
   3-Dehydroquinate => 3-Dehydroshikimate + H2O  (cytosol)
   Genes: WP_055424652.1

4. Shikimate dehydrogenase, EC 1.1.1.282
   3-Dehydroshikimate + H+ + NADPH <=> NADP+ + Shikimate  (cytosol)
   Genes: WP_055426194.1

5. Shikimate kinase, EC 2.7.1.71
   ATP + Shikimate => ADP + H+ + Shikimate 5-phosphate  (cytosol)
   Genes: WP_055424838.1

6. 3-phosphoshikimate 1-carboxyvinyltransferase, EC 2.5.1.19
   Phosphoenolpyruvate + Shikimate 5-phosphate <=> 5-O-(1-Carboxyvinyl)-3-phosphoshikimate + Phosphate  (cytosol)
   Genes: WP_055425652.1

7. Chorismate synthase, EC 4.2.3.5
   5-O-(1-Carboxyvinyl)-3-phosphoshikimate => Chorismate + Phosphate  (cytosol)
   Genes: WP_055425955.1

8. Anthranilate synthase, EC 4.1.3.27
   Chorismate + L-Glutamine => Anthranilate + L-Glutamate + H+ + Pyruvate  (cytosol)
   Genes: WP_055425518.1 or WP_055425521.1 or (WP_055425519.1 and WP_055425521.1)

9. Anthranilate phosphoribosyltransferase, EC 2.4.2.18
   Anthranilate + 5-Phospho-alpha-D-ribose 1-diphosphate => Diphosphate + N-(5-Phospho-D-ribosyl)anthranilate  (cytosol)
   Genes: WP_055425518.1 or WP_055425521.1

10. Phosphoribosylanthranilate isomerase (irreversible), EC 5.3.1.24
   N-(5-Phospho-D-ribosyl)anthranilate => 1-(2-Carboxyphenylamino)-1-deoxy-D-ribulose 5-phosphate  (cytosol)
   Genes: WP_055425516.1

11. Indole-3-glycerol-phosphate synthase, EC 4.1.1.48
   1-(2-Carboxyphenylamino)-1-deoxy-D-ribulose 5-phosphate + H+ => C'-(3-Indolyl)-glycerol 3-phosphate + CO2 + H2O  (cytosol)
   Genes: WP_055425517.1

12. Tryptophan synthase (indoleglycerol phosphate), EC 4.2.1.20
   C'-(3-Indolyl)-glycerol 3-phosphate + L-Serine => Glyceraldehyde 3-phosphate + H2O + L-Tryptophan  (cytosol)
   Genes: WP_055425515.1 or (WP_055425515.1 and WP_055425597.1)

13. Tryptophan synthase (indoleglycerol phosphate), EC 4.2.1.20
   C'-(3-Indolyl)-glycerol 3-phosphate => Glyceraldehyde 3-phosphate + Indole  (cytosol)
   Genes: WP_055425515.1

14. Tryptophan synthase (indole), EC 4.2.1.20
   Indole + L-Serine => H2O + L-Tryptophan  (cytosol)
   Genes: WP_055425597.1

15. Phenylalanine transaminase, EC 2.6.1.9
   2-Oxoglutarate + L-Phenylalanine <=> L-Glutamate + Phenylpyruvate  (cytosol)
   Genes: WP_055425323.1 or WP_055425502.1

16. Tyrosine transaminase, EC 2.6.1.1, 2.6.1.5, 2.6.1.57
   2-Oxoglutarate + L-Tyrosine <=> 3-(4-Hydroxyphenyl)pyruvate + L-Glutamate  (cytosol)
   Genes: WP_055425502.1

17. Chorismate mutase, EC 5.4.99.5
   Chorismate => Prephenate  (cytosol)
   Genes: WP_055425813.1 or WP_055426001.1

18. Prephenate dehydrogenase, EC 1.3.1.12
   NAD+ + Prephenate => 3-(4-Hydroxyphenyl)pyruvate + CO2 + NADH  (cytosol)
   Genes: WP_055424566.1

19. Prephenate dehydratase, EC 4.2.1.91
   H+ + Prephenate => CO2 + H2O + Phenylpyruvate  (cytosol)
   Genes: WP_055426001.1

Subsystem: Tyrosine, Tryptophan, and Phenylalanine Metabolism